UMP biosynthesis via de novo pathway in Colwellia demingiae

Class: Pyrimidine metabolism. Proteins placed by automatic annotation (unreviewed entries).

Sub-pathway: (S)-dihydroorotate from bicarbonate
Step 1 of 3: carbamoyl-phosphate synthase (glutamine-hydrolyzing) (EC 6.3.5.5); glutaminase (EC 3.5.1.2). Genes: carA (ESZ36_11860, A0A5C6QH08)
  hydrogencarbonate + L-glutamine + 2 ATP + H2O = carbamoyl phosphate + L-glutamate + 2 ADP + phosphate + 2 H(+) [RHEA:18633]
  L-glutamine + H2O = L-glutamate + NH4(+) [RHEA:15889]
Step 1 of 3: carbamoyl-phosphate synthase (glutamine-hydrolyzing) (EC 6.3.5.5); carbamoyl-phosphate synthase (ammonia) (EC 6.3.4.16). Genes: carB (ESZ36_11855, A0A5C6QGH2)
  hydrogencarbonate + L-glutamine + 2 ATP + H2O = carbamoyl phosphate + L-glutamate + 2 ADP + phosphate + 2 H(+) [RHEA:18633]
  hydrogencarbonate + NH4(+) + 2 ATP = carbamoyl phosphate + 2 ADP + phosphate + 2 H(+) [RHEA:18029]
Step 2 of 3: aspartate carbamoyltransferase (EC 2.1.3.2). Genes: ESZ36_03475 (A0A5C6QQJ1)
  carbamoyl phosphate + L-aspartate = N-carbamoyl-L-aspartate + phosphate + H(+) [RHEA:20013]
Step 3 of 3: dihydroorotase (EC 3.5.2.3). Genes: pyrC (ESZ36_18580, A0A5C6Q8V1)
  (S)-dihydroorotate + H2O = N-carbamoyl-L-aspartate + H(+) [RHEA:24296]

Sub-pathway: orotate from (S)-dihydroorotate (quinone route)
Step 1 of 1: dihydroorotate dehydrogenase (quinone) (EC 1.3.5.2). Genes: pyrD (ESZ36_19840, A0A5C6Q6G9)
  (S)-dihydroorotate + a quinone = orotate + a quinol [RHEA:30187]

Sub-pathway: UMP from orotate
Step 1 of 2: orotate phosphoribosyltransferase (EC 2.4.2.10). Genes: pyrE (ESZ36_15265, A0A5C6QB12)
  orotidine 5'-phosphate + diphosphate = orotate + 5-phospho-alpha-D-ribose 1-diphosphate [RHEA:10380]
Step 2 of 2: orotidine-5'-phosphate decarboxylase (EC 4.1.1.23). Genes: pyrF (ESZ36_00255, A0A5C6QSQ7)
  orotidine 5'-phosphate + H(+) = UMP + CO2 [RHEA:11596]
